Pathway: Fatty acid biosynthesis - Tenacibaculum singaporense
KEGG pathway tsig00061
Organism: Tenacibaculum singaporense (Prokaryotes > Bacteria > Bacteroidota > Tenacibaculum)
Projected from a reference pathway through KEGG orthologs, so not all of it need apply to this organism.
Class: Metabolism > Lipid metabolism

## Fatty acid biosynthesis, elongation (module M00083, complete in this genome)
Step 1: Acetyl-[acyl-carrier protein] + Malonyl-[acyl-carrier protein] => Acetoacetyl-[acp]. Acetyl-[acyl-carrier protein] + Malonyl-[acyl-carrier protein] <=> Acetoacetyl-[acp] + CO2 + Acyl-carrier protein (R04355, EC 2.3.1.179). Catalysed by 3-oxoacyl-[acyl-carrier-protein] synthase II: fabF (D6T69_03810).
Step 2: Acetoacetyl-[acp] <=> (3R)-3-Hydroxybutanoyl-[acyl-carrier protein]. (3R)-3-Hydroxybutanoyl-[acyl-carrier protein] + NADP+ <=> Acetoacetyl-[acp] + NADPH + H+ (R04533, EC 1.1.1.100). Catalysed by 3-oxoacyl-[acyl-carrier protein] reductase: fabG (D6T69_09580), D6T69_12440.
Step 3: (3R)-3-Hydroxybutanoyl-[acyl-carrier protein] <=> But-2-enoyl-[acyl-carrier protein]. (3R)-3-Hydroxybutanoyl-[acyl-carrier protein] <=> But-2-enoyl-[acyl-carrier protein] + H2O (R04428, EC 4.2.1.59). Catalysed by UDP-3-O-[3-hydroxymyristoyl] N-acetylglucosamine deacetylase / 3-hydroxyacyl-[acyl-carrier-protein] dehydratase: D6T69_09550.
Step 4: But-2-enoyl-[acyl-carrier protein] <=> Butyryl-[acp]. Butyryl-[acp] + NAD+ <=> But-2-enoyl-[acyl-carrier protein] + NADH + H+ (R04429, EC 1.3.1.9). Catalysed by enoyl-[acyl-carrier protein] reductase I: D6T69_11960; enoyl-[acyl-carrier protein] reductase II: D6T69_11250. Alternatively: Butyryl-[acp] + NADP+ <=> But-2-enoyl-[acyl-carrier protein] + NADPH + H+ (R04430, EC 1.3.1.10). Catalysed by enoyl-[acyl-carrier protein] reductase I: D6T69_11960.
Step 5: Butyryl-[acp] + Malonyl-[acyl-carrier protein] => 3-Oxohexanoyl-[acp]. Butyryl-[acp] + Malonyl-[acyl-carrier protein] <=> 3-Oxohexanoyl-[acp] + CO2 + Acyl-carrier protein (R04952, EC 2.3.1.179). Catalysed by 3-oxoacyl-[acyl-carrier-protein] synthase II: fabF.
Step 6: 3-Oxohexanoyl-[acp] <=> (3R)-3-Hydroxyhexanoyl-[acyl-carrier protein]. (3R)-3-Hydroxyhexanoyl-[acyl-carrier protein] + NADP+ <=> 3-Oxohexanoyl-[acp] + NADPH + H+ (R04953, EC 1.1.1.100). Catalysed by 3-oxoacyl-[acyl-carrier protein] reductase: fabG, D6T69_12440.
Step 7: (3R)-3-Hydroxyhexanoyl-[acyl-carrier protein] <=> trans-Hex-2-enoyl-[acp]. (3R)-3-Hydroxyhexanoyl-[acyl-carrier protein] <=> trans-Hex-2-enoyl-[acp] + H2O (R04954, EC 4.2.1.59). Catalysed by UDP-3-O-[3-hydroxymyristoyl] N-acetylglucosamine deacetylase / 3-hydroxyacyl-[acyl-carrier-protein] dehydratase: D6T69_09550.
Step 8: trans-Hex-2-enoyl-[acp] <=> Hexanoyl-[acp]. Hexanoyl-[acp] + NAD+ <=> trans-Hex-2-enoyl-[acp] + NADH + H+ (R04955, EC 1.3.1.9). Catalysed by enoyl-[acyl-carrier protein] reductase I: D6T69_11960; enoyl-[acyl-carrier protein] reductase II: D6T69_11250. Alternatively: Hexanoyl-[acp] + NADP+ <=> trans-Hex-2-enoyl-[acp] + NADPH + H+ (R04956, EC 1.3.1.10). Catalysed by enoyl-[acyl-carrier protein] reductase I: D6T69_11960.
Step 9: Hexanoyl-[acp] + Malonyl-[acyl-carrier protein] => 3-Oxooctanoyl-[acp]. Hexanoyl-[acp] + Malonyl-[acyl-carrier protein] <=> 3-Oxooctanoyl-[acp] + CO2 + Acyl-carrier protein (R04957, EC 2.3.1.179). Catalysed by 3-oxoacyl-[acyl-carrier-protein] synthase II: fabF.
Step 10: 3-Oxooctanoyl-[acp] <=> (3R)-3-Hydroxyoctanoyl-[acyl-carrier protein]. (3R)-3-Hydroxyoctanoyl-[acyl-carrier protein] + NADP+ <=> 3-Oxooctanoyl-[acp] + NADPH + H+ (R04536, EC 1.1.1.100). Catalysed by 3-oxoacyl-[acyl-carrier protein] reductase: fabG, D6T69_12440.
Step 11: (3R)-3-Hydroxyoctanoyl-[acyl-carrier protein] <=> trans-Oct-2-enoyl-[acp]. (3R)-3-Hydroxyoctanoyl-[acyl-carrier protein] <=> trans-Oct-2-enoyl-[acp] + H2O (R04537, EC 4.2.1.59). Catalysed by UDP-3-O-[3-hydroxymyristoyl] N-acetylglucosamine deacetylase / 3-hydroxyacyl-[acyl-carrier-protein] dehydratase: D6T69_09550.
Step 12: trans-Oct-2-enoyl-[acp] <=> Octanoyl-[acp]. Octanoyl-[acp] + NAD+ <=> trans-Oct-2-enoyl-[acp] + NADH + H+ (R04958, EC 1.3.1.9). Catalysed by enoyl-[acyl-carrier protein] reductase I: D6T69_11960; enoyl-[acyl-carrier protein] reductase II: D6T69_11250. Alternatively: Octanoyl-[acp] + NADP+ <=> trans-Oct-2-enoyl-[acp] + NADPH + H+ (R04959, EC 1.3.1.10). Catalysed by enoyl-[acyl-carrier protein] reductase I: D6T69_11960.
Step 13: Octanoyl-[acp] + Malonyl-[acyl-carrier protein] => 3-Oxodecanoyl-[acp]. Octanoyl-[acp] + Malonyl-[acyl-carrier protein] <=> 3-Oxodecanoyl-[acp] + CO2 + Acyl-carrier protein (R04960, EC 2.3.1.179). Catalysed by 3-oxoacyl-[acyl-carrier-protein] synthase II: fabF.
Step 14: 3-Oxodecanoyl-[acp] <=> (3R)-3-Hydroxydecanoyl-[acyl-carrier protein]. (3R)-3-Hydroxydecanoyl-[acyl-carrier protein] + NADP+ <=> 3-Oxodecanoyl-[acp] + NADPH (R04534, EC 1.1.1.100). Catalysed by 3-oxoacyl-[acyl-carrier protein] reductase: fabG, D6T69_12440.
Step 15: (3R)-3-Hydroxydecanoyl-[acyl-carrier protein] <=> trans-Dec-2-enoyl-[acp]. (3R)-3-Hydroxydecanoyl-[acyl-carrier protein] <=> trans-Dec-2-enoyl-[acp] + H2O (R04535, EC 4.2.1.59). Catalysed by UDP-3-O-[3-hydroxymyristoyl] N-acetylglucosamine deacetylase / 3-hydroxyacyl-[acyl-carrier-protein] dehydratase: D6T69_09550.
Step 16: trans-Dec-2-enoyl-[acp] <=> Decanoyl-[acp]. Decanoyl-[acp] + NAD+ <=> trans-Dec-2-enoyl-[acp] + NADH + H+ (R04961, EC 1.3.1.9). Catalysed by enoyl-[acyl-carrier protein] reductase I: D6T69_11960; enoyl-[acyl-carrier protein] reductase II: D6T69_11250. Alternatively: Decanoyl-[acp] + NADP+ <=> trans-Dec-2-enoyl-[acp] + NADPH + H+ (R04962, EC 1.3.1.10). Catalysed by enoyl-[acyl-carrier protein] reductase I: D6T69_11960.
Step 17: Decanoyl-[acp] + Malonyl-[acyl-carrier protein] => 3-Oxododecanoyl-[acp]. Decanoyl-[acp] + Malonyl-[acyl-carrier protein] <=> 3-Oxododecanoyl-[acp] + CO2 + Acyl-carrier protein (R04963, EC 2.3.1.179). Catalysed by 3-oxoacyl-[acyl-carrier-protein] synthase II: fabF.
Step 18: 3-Oxododecanoyl-[acp] <=> (3R)-3-Hydroxydodecanoyl-[acyl-carrier protein]. (3R)-3-Hydroxydodecanoyl-[acyl-carrier protein] + NADP+ <=> 3-Oxododecanoyl-[acp] + NADPH + H+ (R04964, EC 1.1.1.100). Catalysed by 3-oxoacyl-[acyl-carrier protein] reductase: fabG, D6T69_12440.
Step 19: (3R)-3-Hydroxydodecanoyl-[acyl-carrier protein] <=> trans-Dodec-2-enoyl-[acp]. (3R)-3-Hydroxydodecanoyl-[acyl-carrier protein] <=> trans-Dodec-2-enoyl-[acp] + H2O (R04965, EC 4.2.1.59). Catalysed by UDP-3-O-[3-hydroxymyristoyl] N-acetylglucosamine deacetylase / 3-hydroxyacyl-[acyl-carrier-protein] dehydratase: D6T69_09550.
Step 20: trans-Dodec-2-enoyl-[acp] <=> Dodecanoyl-[acyl-carrier protein]. Dodecanoyl-[acyl-carrier protein] + NAD+ <=> trans-Dodec-2-enoyl-[acp] + NADH + H+ (R04724, EC 1.3.1.9). Catalysed by enoyl-[acyl-carrier protein] reductase I: D6T69_11960; enoyl-[acyl-carrier protein] reductase II: D6T69_11250. Alternatively: Dodecanoyl-[acyl-carrier protein] + NADP+ <=> trans-Dodec-2-enoyl-[acp] + NADPH + H+ (R04725, EC 1.3.1.10). Catalysed by enoyl-[acyl-carrier protein] reductase I: D6T69_11960.
Step 21: Dodecanoyl-[acyl-carrier protein] + Malonyl-[acyl-carrier protein] => 3-Oxotetradecanoyl-[acp]. Dodecanoyl-[acyl-carrier protein] + Malonyl-[acyl-carrier protein] <=> 3-Oxotetradecanoyl-[acp] + CO2 + Acyl-carrier protein (R04726, EC 2.3.1.179). Catalysed by 3-oxoacyl-[acyl-carrier-protein] synthase II: fabF.
Step 22: 3-Oxotetradecanoyl-[acp] <=> (3R)-3-Hydroxytetradecanoyl-[acyl-carrier protein]. (3R)-3-Hydroxytetradecanoyl-[acyl-carrier protein] + NADP+ <=> 3-Oxotetradecanoyl-[acp] + NADPH + H+ (R04566, EC 1.1.1.100). Catalysed by 3-oxoacyl-[acyl-carrier protein] reductase: fabG, D6T69_12440.
Step 23: (3R)-3-Hydroxytetradecanoyl-[acyl-carrier protein] <=> trans-Tetradec-2-enoyl-[acp]. (3R)-3-Hydroxytetradecanoyl-[acyl-carrier protein] <=> trans-Tetradec-2-enoyl-[acp] + H2O (R04568, EC 4.2.1.59). Catalysed by UDP-3-O-[3-hydroxymyristoyl] N-acetylglucosamine deacetylase / 3-hydroxyacyl-[acyl-carrier-protein] dehydratase: D6T69_09550.
Step 24: trans-Tetradec-2-enoyl-[acp] <=> Tetradecanoyl-[acp]. Tetradecanoyl-[acp] + NAD+ <=> trans-Tetradec-2-enoyl-[acp] + NADH + H+ (R04966, EC 1.3.1.9). Catalysed by enoyl-[acyl-carrier protein] reductase I: D6T69_11960; enoyl-[acyl-carrier protein] reductase II: D6T69_11250. Alternatively: Tetradecanoyl-[acp] + NADP+ <=> trans-Tetradec-2-enoyl-[acp] + NADPH + H+ (R04967, EC 1.3.1.10). Catalysed by enoyl-[acyl-carrier protein] reductase I: D6T69_11960.
Step 25: Tetradecanoyl-[acp] + Malonyl-[acyl-carrier protein] => 3-Oxohexadecanoyl-[acp]. Tetradecanoyl-[acp] + Malonyl-[acyl-carrier protein] <=> 3-Oxohexadecanoyl-[acp] + CO2 + Acyl-carrier protein (R04968, EC 2.3.1.179). Catalysed by 3-oxoacyl-[acyl-carrier-protein] synthase II: fabF.
Step 26: 3-Oxohexadecanoyl-[acp] <=> (3R)-3-Hydroxypalmitoyl-[acyl-carrier protein]. (3R)-3-Hydroxypalmitoyl-[acyl-carrier protein] + NADP+ <=> 3-Oxohexadecanoyl-[acp] + NADPH + H+ (R04543, EC 1.1.1.100). Catalysed by 3-oxoacyl-[acyl-carrier protein] reductase: fabG, D6T69_12440.
Step 27: (3R)-3-Hydroxypalmitoyl-[acyl-carrier protein] <=> trans-Hexadec-2-enoyl-[acp]. (3R)-3-Hydroxypalmitoyl-[acyl-carrier protein] <=> trans-Hexadec-2-enoyl-[acp] + H2O (R04544, EC 4.2.1.59). Catalysed by UDP-3-O-[3-hydroxymyristoyl] N-acetylglucosamine deacetylase / 3-hydroxyacyl-[acyl-carrier-protein] dehydratase: D6T69_09550.
Step 28: trans-Hexadec-2-enoyl-[acp] <=> Hexadecanoyl-[acp]. Hexadecanoyl-[acp] + NAD+ <=> trans-Hexadec-2-enoyl-[acp] + NADH + H+ (R04969, EC 1.3.1.9). Catalysed by enoyl-[acyl-carrier protein] reductase I: D6T69_11960; enoyl-[acyl-carrier protein] reductase II: D6T69_11250. Alternatively: Hexadecanoyl-[acp] + NADP+ <=> trans-Hexadec-2-enoyl-[acp] + NADPH + H+ (R04970, EC 1.3.1.10). Catalysed by enoyl-[acyl-carrier protein] reductase I: D6T69_11960.

## Fatty acid biosynthesis, initiation (module M00082, complete in this genome)
Step 1: Acetyl-CoA <=> Malonyl-CoA. ATP + Acetyl-CoA + HCO3- <=> ADP + Orthophosphate + Malonyl-CoA (R00742, EC 6.4.1.2). Catalysed by acetyl-CoA carboxylase, biotin carboxylase subunit: accC (D6T69_00805); acetyl-CoA carboxylase carboxyl transferase subunit alpha: D6T69_07750; acetyl-CoA carboxylase carboxyl transferase subunit beta: D6T69_15690; acetyl-CoA carboxylase biotin carboxyl carrier protein: accB (D6T69_00800).
Step 2: Malonyl-CoA => Malonyl-[acyl-carrier protein]. Malonyl-CoA + Acyl-carrier protein <=> CoA + Malonyl-[acyl-carrier protein] (R01626, EC 2.3.1.39). Catalysed by [acyl-carrier-protein] S-malonyltransferase: fabD (D6T69_04835).
Step 3: From the substrate of step 1: Acetyl-CoA => Acetyl-[acyl-carrier protein]. Reaction R01624. No gene is listed for this step.
Step 4: Acetyl-[acyl-carrier protein] + Malonyl-[acyl-carrier protein] => Acetoacetyl-[acp]. Reaction R04355 (fabF), as in step 1 of module M00083.
* Alternative to steps 3-4: Acetyl-CoA + Malonyl-[acyl-carrier protein] => Acetoacetyl-[acp]. Acetyl-CoA + Malonyl-[acyl-carrier protein] <=> Acetoacetyl-[acp] + CoA + CO2 (R10707, EC 2.3.1.180). Catalysed by 3-oxoacyl-[acyl-carrier-protein] synthase III: D6T69_00795, D6T69_05765, D6T69_07585.

## Further reactions
* Hexadecanoic acid => Palmitoyl-CoA. ATP + Hexadecanoic acid + CoA <=> AMP + Palmitoyl-CoA + Diphosphate (R01280, EC 6.2.1.3). Catalysed by long-chain-fatty-acid---CoA ligase: D6T69_10490, D6T69_10495.
* Acyl-[acyl-carrier protein] + Malonyl-[acyl-carrier protein] => 3-Oxoacyl-[acyl-carrier protein]. Acyl-[acyl-carrier protein] + Malonyl-[acyl-carrier protein] <=> 3-Oxoacyl-[acyl-carrier protein] + CO2 + Acyl-carrier protein (R02768, EC 2.3.1.179). Catalysed by 3-oxoacyl-[acyl-carrier-protein] synthase II: fabF.
* 3-Oxoacyl-[acyl-carrier protein] <=> (3R)-3-Hydroxyacyl-[acyl-carrier protein]. (3R)-3-Hydroxyacyl-[acyl-carrier protein] + NADP+ <=> 3-Oxoacyl-[acyl-carrier protein] + NADPH + H+ (R02767, EC 1.1.1.100). Catalysed by 3-oxoacyl-[acyl-carrier protein] reductase: fabG, D6T69_12440.
* (3R)-3-Hydroxyacyl-[acyl-carrier protein] <=> trans-2,3-Dehydroacyl-[acyl-carrier protein]. (3R)-3-Hydroxyacyl-[acyl-carrier protein] <=> trans-2,3-Dehydroacyl-[acyl-carrier protein] + H2O (R10208, EC 4.2.1.59). Catalysed by UDP-3-O-[3-hydroxymyristoyl] N-acetylglucosamine deacetylase / 3-hydroxyacyl-[acyl-carrier-protein] dehydratase: D6T69_09550.
* trans-2,3-Dehydroacyl-[acyl-carrier protein] <=> Acyl-[acyl-carrier protein]. Acyl-[acyl-carrier protein] + NAD+ <=> trans-2,3-Dehydroacyl-[acyl-carrier protein] + NADH + H+ (R01403, EC 1.3.1.9). Catalysed by enoyl-[acyl-carrier protein] reductase I: D6T69_11960; enoyl-[acyl-carrier protein] reductase II: D6T69_11250.
* trans-2,3-Dehydroacyl-[acyl-carrier protein] <=> Acyl-[acyl-carrier protein]. Acyl-[acyl-carrier protein] + NADP+ <=> trans-2,3-Dehydroacyl-[acyl-carrier protein] + NADPH + H+ (R01404, EC 1.3.1.10). Catalysed by enoyl-[acyl-carrier protein] reductase I: D6T69_11960.
* Hexadecanoyl-[acp] + Malonyl-[acyl-carrier protein] => 3-Oxostearoyl-[acp]. Hexadecanoyl-[acp] + Malonyl-[acyl-carrier protein] <=> 3-Oxostearoyl-[acp] + Acyl-carrier protein + CO2 (R07762, EC 2.3.1.179). Catalysed by 3-oxoacyl-[acyl-carrier-protein] synthase II: fabF.
* 3-Oxostearoyl-[acp] <=> (3R)-3-Hydroxyoctadecanoyl-[acyl-carrier protein]. 3-Oxostearoyl-[acp] + NADPH + H+ <=> (3R)-3-Hydroxyoctadecanoyl-[acyl-carrier protein] + NADP+ (R07763, EC 1.1.1.100). Catalysed by 3-oxoacyl-[acyl-carrier protein] reductase: fabG, D6T69_12440.
* (2E)-Octadecenoyl-[acp] <=> Octadecanoyl-[acyl-carrier protein]. (2E)-Octadecenoyl-[acp] + NADH + H+ <=> Octadecanoyl-[acyl-carrier protein] + NAD+ (R07765, EC 1.3.1.9). Catalysed by enoyl-[acyl-carrier protein] reductase I: D6T69_11960; enoyl-[acyl-carrier protein] reductase II: D6T69_11250.
* Octadecanoyl-[acyl-carrier protein] => Oleoyl-[acyl-carrier protein]. Octadecanoyl-[acyl-carrier protein] + 2 Reduced ferredoxin + Oxygen + 2 H+ <=> Oleoyl-[acyl-carrier protein] + 2 Oxidized ferredoxin + 2 H2O (R03370, EC 1.14.19.2). Catalysed by acyl-[acyl-carrier protein] desaturase: D6T69_01760.
* Hexadecanoyl-[acp] => Hexadecenoyl-[acyl-carrier protein]. Hexadecanoyl-[acp] + 2 Reduced ferredoxin + Oxygen + 2 H+ <=> Hexadecenoyl-[acyl-carrier protein] + 2 Oxidized ferredoxin + 2 H2O (R08161, EC 1.14.19.2). Catalysed by acyl-[acyl-carrier protein] desaturase: D6T69_01760.
* Long-chain fatty acid => Long-chain acyl-CoA. ATP + Long-chain fatty acid + CoA <=> AMP + Diphosphate + Long-chain acyl-CoA (R00390, EC 6.2.1.3). Catalysed by long-chain-fatty-acid---CoA ligase: D6T69_10490, D6T69_10495.

## Other genes on the map
* D6T69_03805: acyl carrier protein [K02078]

## Modules complete in this genome
* beta-Oxidation, acyl-CoA synthesis (M00086)
* Fatty acid biosynthesis, initiation (M00082)
* Fatty acid biosynthesis, elongation (M00083)
